Organism: Cardamine hirsuta
Source: MapMan bin assignment (PLAZA 5.0)

6-dehydrogenase (4):
CARHR025400, CARHR154070, CARHR197820, CARHR263090

Myo-inositol oxidation pathway (8):
CARHR233810 CARHR117700 CARHR198840 CARHR270330 CARHR075280 CARHR110260 CARHR265560 CARHR015000

MapMan bin: Carbohydrate metabolism > nucleotide sugar biosynthesis > UDP-D-glucuronic acid biosynthesis
Identifier: 3.13.3
Parent bin: Carbohydrate metabolism > nucleotide sugar biosynthesis
Child terms with annotated genes: Carbohydrate metabolism > nucleotide sugar biosynthesis > UDP-D-glucuronic acid biosynthesis > UDP-D-glucose 6-dehydrogenase (4); Carbohydrate metabolism > nucleotide sugar biosynthesis > UDP-D-glucuronic acid biosynthesis > myo-inositol oxidation pathway (MIOP) (8)
